Carbohydrate-active enzymes of one genome, by CAZy family (locus or protein name [GenBank protein]).
Glycoside Hydrolases (GH) in 13 proteins; GlycosylTransferases (GT) in 22 proteins; Polysaccharide Lyases (PL) in 1 proteins; Carbohydrate Esterases (CE) in 2 proteins; Carbohydrate-Binding Modules (CBM) in 6 proteins

GH1
  JSA_2087 (LacG) [BAX06646.1]
  JSA_0223 (BglA) [BAX04782.1]
GH13
  JSA_0437 (TreC) [BAX04996.1]
  JSA_1415 (MalA) [BAX05974.1]
GH32
  JSA_1939 (ScrB) [BAX06498.1]
GH73
  JSA_1672 (LytD) [BAX06231.1]
  JSA_2201 (AtlE) [BAX06760.1]
  JSA_2546 (AmI) [BAX07105.1]
  JSA_0953 (AtL) [BAX05512.1]
GH170
  JSA_0155 (Jh4899_0155) [BAX04714.1]
GHnc
  JSA_1993 (SceD) [BAX06552.1]
  JSA_2471 (IsaA) [BAX07030.1]
  JSA_1864 (MtP) [BAX06423.1]
GT2
  JSA_0611 (TagX) [BAX05170.1]
  JSA_2568 (IcaA) [BAX07127.1]
  JSA_2465 (CrtQ) [BAX07024.1]
  JSA_0674 (Jh4899_0674) [BAX05233.1]
  JSA_0215 (Jh4899_0215) [BAX04774.1]
GT4
  JSA_2550 (GtfA) [BAX07109.1]
  JSA_0126 (Cap5L) [BAX04685.1]
  JSA_0093 (CapL) [BAX04652.1]
  JSA_0937 (Jh4899_0937) [BAX05496.1]
  JSA_0528 (Jh4899_0528) [BAX05087.1]
  JSA_0123 (Cap5I) [BAX04682.1]
  JSA_1365 (BshA) [BAX05924.1]
  JSA_0529 (Jh4899_0529) [BAX05088.1]
GT8
  JSA_2549 (GtfB) [BAX07108.1]
GT26
  JSA_0607 (TagA) [BAX05166.1]
GT28
  JSA_0920 (YpfP) [BAX05479.1]
  JSA_1324 (MurG) [BAX05883.1]
GT51
  JSA_1773 (SgtB) [BAX06332.1]
  JSA_1357 (Pbp2) [BAX05916.1]
  JSA_1627 (SgtA) [BAX06186.1]
GT119
  JSA_1013 (FtsW) [BAX05572.1]
  JSA_1981 (RodA) [BAX06540.1]
PL8
  JSA_2099 (Hysa1) [BAX06658.1]
CE4
  JSA_2570 (IcaB) [BAX07129.1]
CE9
  JSA_0671 (NagA) [BAX05230.1]
CBM50
  JSA_0729 (Jh4899_0729) [BAX05288.1]
  JSA_1387 (EbpS) [BAX05946.1]
  JSA_0073 (SpA) [BAX04632.1]
  JSA_1147 (LytN) [BAX05706.1]
CBM50+CBM50
  JSA_0635 (Jh4899_0635) [BAX05194.1]
CBM50+CBM50+CBM50
  JSA_0427 (Sle1) [BAX04986.1]

This is Staphylococcus aureus JH4899.